Organism: Zoysia japonica ssp. nagirizaki
Source: MapMan bin assignment (PLAZA 5.0)

Co-translational insertion system (25):
Zjn_sc00003.1.g08300.1.sm.mkhc, Zjn_sc00023.1.g03650.1.am.mkhc, Zjn_sc00069.1.g00120.1.sm.mkhc, Zjn_sc00030.1.g03520.1.sm.mkhc, Zjn_sc00009.1.g10400.1.sm.mkhc, Zjn_sc00051.1.g01840.1.sm.mkhc, Zjn_sc00045.1.g02760.1.am.mkhc, Zjn_sc00009.1.g04010.1.sm.mkhc, Zjn_sc00006.1.g06900.1.sm.mkhc, Zjn_sc00004.1.g10440.1.sm.mkhc, Zjn_sc00017.1.g06110.1.sm.mkhc, Zjn_sc01194.1.g00010.1.sm.mkhc, Zjn_sc00216.1.g00010.1.sm.mkhc, Zjn_sc00086.1.g03010.1.am.mkhc, Zjn_sc00003.1.g15260.1.sm.mkhc, Zjn_sc00061.1.g01470.1.am.mkhc, Zjn_sc00014.1.g05220.1.sm.mkhc, Zjn_sc00093.1.g00610.1.sm.mkhc, Zjn_sc00050.1.g02760.1.am.mkhc, Zjn_sc00002.1.g02680.1.sm.mkhc, Zjn_sc00003.1.g08340.1.sm.mkhc, Zjn_sc00040.1.g01340.1.am.mkhc, Zjn_sc00002.1.g17470.1.sm.mkhc, Zjn_sc00227.1.g00040.1.am.mkhc, Zjn_sc00031.1.g00120.1.sm.mk

GET post-translational insertion system (6):
Zjn_sc00041.1.g02380.1.am.mkhc, Zjn_sc00049.1.g02990.1.am.mk, Zjn_sc00005.1.g05290.1.am.mkhc, Zjn_sc00050.1.g01920.1.am.mkhc, Zjn_sc00165.1.g00250.1.sm.mkhc, Zjn_sc00122.1.g01290.1.am.mkhc

MapMan bin: Protein translocation > endoplasmic reticulum
Identifier: 23.3
Parent bin: Protein translocation
Child terms with annotated genes: Protein translocation > endoplasmic reticulum > co-translational insertion system (25); Protein translocation > endoplasmic reticulum > GET post-translational insertion system (6)
